AMP biosynthesis via salvage pathway in Xylaria hypoxylon

Class: Purine metabolism. Proteins placed by automatic annotation (unreviewed entries).

Sub-pathway: AMP from adenine
Step 1 of 1: adenine phosphoribosyltransferase (EC 2.4.2.7). Genes: E0Z10_g3625 (A0A4Z0YN02)
  AMP + diphosphate = 5-phospho-alpha-D-ribose 1-diphosphate + adenine [RHEA:16609]

Sub-pathway: AMP from adenosine
Step 1 of 1: adenosine kinase (EC 2.7.1.20). Genes: E0Z10_g8085 (A0A4Z0YCC2)
  adenosine + ATP = AMP + ADP + H(+) [RHEA:20824]
